Organism: Pisum sativum
Source: MapMan bin assignment (PLAZA 5.0)

Genes assigned to this bin (1):
- Psat5g259640

MapMan bin: RNA processing > organelle machinery > RNA modification > C-to-U RNA editing > PPR-type RNA editing factor activities > RNA editing factor (CLB19)
Identifier: 16.11.3.3.4.41
Parent bin: RNA processing > organelle machinery > RNA modification > C-to-U RNA editing > PPR-type RNA editing factor activities
